# Protein homeostasis > ubiquitin-proteasome system > ubiquitin-fold protein conjugation > ubiquitin conjugation (ubiquitylation) > ubiquitin-ligase E3 activities > U-Box E3 ligase activities > group-III ligase

Organism: Medicago truncatula
Source: MapMan bin assignment (PLAZA 5.0)

Genes assigned to this bin (16):
- Medtr5g077510
- Medtr1g017770
- Medtr5g048050
- Medtr8g092870
- Medtr1g056840
- Medtr5g015210
- Medtr1g056880
- Medtr1g056910
- Medtr1g056870
- Medtr3g095730
- Medtr2g087350
- Medtr7g106340
- Medtr6g071340
- Medtr4g051515
- Medtr4g085720
- Medtr3g065080

Identifier: 19.2.2.1.4.2.2
Parent bin: Protein homeostasis > ubiquitin-proteasome system > ubiquitin-fold protein conjugation > ubiquitin conjugation (ubiquitylation) > ubiquitin-ligase E3 activities > U-Box E3 ligase activities
